Organism: Cryobacterium psychrophilum. Proteins placed by automatic annotation (unreviewed entries).

Sub-pathway: GDP-L-fucose from GDP-alpha-D-mannose
Step 2 of 2: GDP-L-fucose synthase (EC 1.1.1.271). Genes: fcl (E3T53_13220, A0A4Y8KK42), fcl (E3T53_02505, A0A4Y8KSS7)
  GDP-beta-L-fucose + NADP(+) = GDP-4-dehydro-alpha-D-rhamnose + NADPH + H(+) [RHEA:18885]

Pathway: GDP-L-fucose biosynthesis via de novo pathway (nucleotide-sugar biosynthesis) in Cryobacterium psychrophilum.
